Histidine metabolism in Lelliottia amnigena
Subsystem of Lelliottia_amnigena_S31_bc31_testmultiplegenomes (TheMEMOLab/SalmonMicrobialGenomeAtlas_SMGA), a genome-scale metabolic model of Lelliottia amnigena. It holds 16 reactions and 21 genes.

reaction | equation | compartment | EC | gene rule | PMID
ATPPRT: ATP phosphoribosyltransferase | ATP + 5-Phospho-alpha-D-ribose 1-diphosphate => Diphosphate + 1-(5-Phosphoribosyl)-ATP | cytosol | 2.4.2.17 | Lelliottia_amnigena_S31_bc31__testmultiplegenomes.RAST.CDS.7417 | -
PRATPP: phosphoribosyl-ATP pyrophosphatase | Water + 1-(5-Phosphoribosyl)-ATP => proton + Diphosphate + 1-(5-Phosphoribosyl)-AMP | cytosol | 3.6.1.31 | Lelliottia_amnigena_S31_bc31__testmultiplegenomes.RAST.CDS.7408 | -
PRAMPC: phosphoribosyl-AMP cyclohydrolase | Water + 1-(5-Phosphoribosyl)-AMP => 1-(5-Phosphoribosyl)-5-[(5-phosphoribosylamino)methylideneamino]imidazole-4-carboxamide | cytosol | 3.5.4.19 | Lelliottia_amnigena_S31_bc31__testmultiplegenomes.RAST.CDS.7408 | -
PRMICI: 1-(5-phosphoribosyl)-5-[(5-phosphoribosylamino)methylideneamino)imidazole-4-carboxamide isomerase | 1-(5-Phosphoribosyl)-5-[(5-phosphoribosylamino)methylideneamino]imidazole-4-carboxamide <=> 5-[(5-phospho-1-deoxyribulos-1-ylamino)methylideneamino]-1-(5-phosphoribosyl)imidazole-4-carboxamide | cytosol | 5.3.1.16 | Lelliottia_amnigena_S31_bc31__testmultiplegenomes.RAST.CDS.7411 | -
IG3PS: Imidazole-glycerol-3-phosphate synthase | L-glutamine + 5-[(5-phospho-1-deoxyribulos-1-ylamino)methylideneamino]-1-(5-phosphoribosyl)imidazole-4-carboxamide => 5-Amino-1-(5-Phospho-D-ribosyl)imidazole-4-carboxamide + D-erythro-1-(Imidazol-4-yl)glycerol 3-phosphate + L-glutamate + proton | cytosol | 2.4.2.-, 4.1.3.-, 4.3.2. | Lelliottia_amnigena_S31_bc31__testmultiplegenomes.RAST.CDS.7412 or (Lelliottia_amnigena_S31_bc31__testmultiplegenomes.RAST.CDS.7410 or Lelliottia_amnigena_S31_bc31__testmultiplegenomes.RAST.CDS.7409) | -
IGPDH: imidazoleglycerol-phosphate dehydratase | D-erythro-1-(Imidazol-4-yl)glycerol 3-phosphate => Water + 3-(Imidazol-4-yl)-2-oxopropyl phosphate | cytosol | 4.2.1.19 | Lelliottia_amnigena_S31_bc31__testmultiplegenomes.RAST.CDS.7414 or Lelliottia_amnigena_S31_bc31__testmultiplegenomes.RAST.CDS.7413 | -
HSTPTr: Histidinol-phosphate aminotransferase (EC 2.6.1.9) | 2-Oxoglutarate + L-Histidinol phosphate <=> L-glutamate + 3-(Imidazol-4-yl)-2-oxopropyl phosphate | cytosol | 2.6.1.9 | Lelliottia_amnigena_S31_bc31__testmultiplegenomes.RAST.CDS.7415 | -
HISTP: histidinol-phosphatase | Water + L-Histidinol phosphate => L-Histidinol + hydrogenphosphate | cytosol | 3.1.3.15 | Lelliottia_amnigena_S31_bc31__testmultiplegenomes.RAST.CDS.7414 or Lelliottia_amnigena_S31_bc31__testmultiplegenomes.RAST.CDS.7413 | -
HISTDOX: L-histidinol:NAD+ oxidoreductase | L-Histidinol + Nicotinamide adenine dinucleotide <=> proton + L-Histidinal + Nicotinamide adenine dinucleotide - reduced | cytosol | - | Lelliottia_amnigena_S31_bc31__testmultiplegenomes.RAST.CDS.7416 | -
HISTLOX: L-histidinal:NAD+ oxidoreductase | Water + L-Histidinal + Nicotinamide adenine dinucleotide => 2 proton + L-histidine + Nicotinamide adenine dinucleotide - reduced | cytosol | - | Lelliottia_amnigena_S31_bc31__testmultiplegenomes.RAST.CDS.7416 | -
HISD: Histidase | L-histidine => Ammonium + Urocanate | cytosol | - | Lelliottia_amnigena_S31_bc31__testmultiplegenomes.RAST.CDS.6105 | -
URCN: Urocanase | Water + Urocanate => 4-Imidazolone-5-propanoate | cytosol | 4.2.1.49 | Lelliottia_amnigena_S31_bc31__testmultiplegenomes.RAST.CDS.6106 | -
IZPN: Imidazolonepropionase | 4-Imidazolone-5-propanoate + Water => N-Formimidoyl-L-glutamate + proton | cytosol | 3.5.2, 3.5.2.7 | Lelliottia_amnigena_S31_bc31__testmultiplegenomes.RAST.CDS.6112 or Lelliottia_amnigena_S31_bc31__testmultiplegenomes.RAST.CDS.6113 or Lelliottia_amnigena_S31_bc31__testmultiplegenomes.RAST.CDS.6111 | -
FGLU: formimidoylglutamase | N-Formimidoyl-L-glutamate + Water + proton => Formamide + L-glutamate | cytosol | 3.5.3.8 | Lelliottia_amnigena_S31_bc31__testmultiplegenomes.RAST.CDS.6110 or Lelliottia_amnigena_S31_bc31__testmultiplegenomes.RAST.CDS.6109 | -
IMACTD: Imidazole Acetaldeyde Dehydrogenase | Water + imidazole-4-acetaldehyde + Nicotinamide adenine dinucleotide => 2 proton + imidazol-4-ylacetate + Nicotinamide adenine dinucleotide - reduced | cytosol | 1.2.1.3 | Lelliottia_amnigena_S31_bc31__testmultiplegenomes.RAST.CDS.1863 | -
INHINDH: iad[c] amidohydrolase | Water + Indole-3-acetamide => indole-3-acetate + Ammonium | cytosol | - | Lelliottia_amnigena_S31_bc31__testmultiplegenomes.RAST.CDS.770 or Lelliottia_amnigena_S31_bc31__testmultiplegenomes.RAST.CDS.771 or Lelliottia_amnigena_S31_bc31__testmultiplegenomes.RAST.CDS.155 | -